# DNA damage response > homologous recombination repair (HR)

Organism: Dioscorea dumetorum
Source: MapMan bin assignment (PLAZA 5.0)

DNA damage response > homologous recombination repair (HR) > BRCA1-BARD1 DNA-damage response heterodimer (3):
- DDU314G0474
- DDU436G0011
- DDU693G0221

DNA damage response > homologous recombination repair (HR) > BRCC DNA-damage response complex (8):
DDU049G0277 DDU051G0012 DDU256G0483 DDU613G0804 DDU689G0428 DDU110G0006 DDU314G0443 DDU776G0042

DNA damage response > homologous recombination repair (HR) > DNA resection MRE11-RAD50-NBS1 (MRN) complex (4):
- DDU049G0346
- DDU049G0395
- DDU342G0008
- DDU362G0017

DNA damage response > homologous recombination repair (HR) > exonuclease (EXO1) (2):
- DDU509G0095
- DDU512G0006

DNA damage response > homologous recombination repair (HR) > Smc5-Smc6 complex (17):
DDU014G0021 DDU047G0014 DDU047G0015 DDU049G0203 DDU102G0015 DDU102G0154 DDU195G0006 DDU195G0007 DDU224G0004 DDU272G0149 DDU273G0295 DDU336G0029 DDU407G0407 DDU556G0934 DDU642G0004 DDU790G0006 DDU888G0031

DNA damage response > homologous recombination repair (HR) > ssDNA endonuclease (COM1/SAE2) (2):
- DDU014G0015
- DDU049G0324

DNA damage response > homologous recombination repair (HR) > single-strand annealing (SSA) pathway (4):
DDU277G0009 DDU743G0182 DDU445G0121 DDU256G0042

Identifier: 14.3
Parent bin: DNA damage response
Child terms with annotated genes: DNA damage response > homologous recombination repair (HR) > BRCA1-BARD1 DNA-damage response heterodimer (3); DNA damage response > homologous recombination repair (HR) > BRCC DNA-damage response complex (8); DNA damage response > homologous recombination repair (HR) > DNA resection MRE11-RAD50-NBS1 (MRN) complex (4); DNA damage response > homologous recombination repair (HR) > exonuclease (EXO1) (2); DNA damage response > homologous recombination repair (HR) > Smc5-Smc6 complex (17); DNA damage response > homologous recombination repair (HR) > ssDNA endonuclease (COM1/SAE2) (2); DNA damage response > homologous recombination repair (HR) > single-strand annealing (SSA) pathway (4)
